TRNA-queuosine biosynthesis in Spirosoma arboris

Class: tRNA modification. Proteins placed by automatic annotation (unreviewed entries).

Member: tRNA-guanosine(34) preQ1 transglycosylase (EC 2.4.2.29). Genes: tgt (GO755_04415, A0A7K1S6K2)
  7-aminomethyl-7-carbaguanine + guanosine(34) in tRNA = 7-aminomethyl-7-carbaguanosine(34) in tRNA + guanine [RHEA:24104]
Member: S-adenosylmethionine:tRNA ribosyltransferase-isomerase (EC 2.4.99.17). Genes: queA (GO755_01920, A0A7K1S4L6), queA (GO755_04045, A0A7K1S5U6)
  7-aminomethyl-7-carbaguanosine(34) in tRNA + S-adenosyl-L-methionine = epoxyqueuosine(34) in tRNA + adenine + L-methionine + 2 H(+) [RHEA:32155]
Member: epoxyqueuosine reductase (EC 1.17.99.6). Genes: queG (GO755_32770, A0A7K1SM47)
  epoxyqueuosine(34) in tRNA + AH2 = queuosine(34) in tRNA + A + H2O [RHEA:32159]
